MapMan bin: RNA biosynthesis > RNA polymerase II-dependent transcription > transcription co-activation > MEDIATOR complex > tail module > component MED15
Species: Trochodendron aralioides
Database: MapMan bin assignment (PLAZA 5.0)
Identifier: 15.3.4.4.3.5
Parent bin: RNA biosynthesis > RNA polymerase II-dependent transcription > transcription co-activation > MEDIATOR complex > tail module

Genes assigned to this bin (2):
- TAR633G2034
- TAR633G1298
